# Folate biosynthesis - Diabrotica virgifera virgifera (western corn rootworm)
KEGG pathway dvv00790
Organism: Diabrotica virgifera virgifera (western corn rootworm) (Eukaryotes > Animals > Insects > Coleoptera)
Derived from the reference map by orthology, which does not show that the pathway is active here.
Class: Metabolism > Metabolism of cofactors and vitamins

Tetrahydrobiopterin biosynthesis, GTP => BH4 (module M00842, complete in this genome)
1) GTP => Formamidopyrimidine nucleoside triphosphate. GTP + H2O <=> Formamidopyrimidine nucleoside triphosphate (R00428, EC 3.5.4.16). Catalysed by GTP cyclohydrolase IA: Pu (114327030).
2) Formamidopyrimidine nucleoside triphosphate => 2,5-Diaminopyrimidine nucleoside triphosphate. Formamidopyrimidine nucleoside triphosphate + H2O <=> 2,5-Diaminopyrimidine nucleoside triphosphate + Formate (R05046, EC 3.5.4.16). Catalysed by GTP cyclohydrolase IA: Pu.
3) 2,5-Diaminopyrimidine nucleoside triphosphate <=> 2,5-Diamino-6-(5'-triphosphoryl-3',4'-trihydroxy-2'-oxopentyl)-amino-4-oxopyrimidine (R05048, EC 3.5.4.16). Catalysed by GTP cyclohydrolase IA: Pu.
4) 2,5-Diamino-6-(5'-triphosphoryl-3',4'-trihydroxy-2'-oxopentyl)-amino-4-oxopyrimidine => 7,8-Dihydroneopterin 3'-triphosphate. 7,8-Dihydroneopterin 3'-triphosphate + H2O <=> 2,5-Diamino-6-(5'-triphosphoryl-3',4'-trihydroxy-2'-oxopentyl)-amino-4-oxopyrimidine (R04639, EC 3.5.4.16). Catalysed by GTP cyclohydrolase IA: Pu.
5) 7,8-Dihydroneopterin 3'-triphosphate => 6-Pyruvoyltetrahydropterin. 7,8-Dihydroneopterin 3'-triphosphate <=> 6-Pyruvoyltetrahydropterin + Triphosphate (R04286, EC 4.2.3.12). Catalysed by 6-pyruvoyltetrahydropterin/6-carboxytetrahydropterin synthase: purple (126883982).
6) 6-Pyruvoyltetrahydropterin => Tetrahydrobiopterin. Tetrahydrobiopterin + 2 NADP+ <=> 6-Pyruvoyltetrahydropterin + 2 NADPH + 2 H+ (R08208, EC 1.1.1.153). Catalysed by sepiapterin reductase: 114327506, 114327507.

Molybdenum cofactor biosynthesis, GTP => molybdenum cofactor (module M00880, complete in this genome)
1) GTP => (8S)-3',8-Cyclo-7,8-dihydroguanosine 5'-triphosphate. GTP + S-Adenosyl-L-methionine + Reduced acceptor <=> (8S)-3',8-Cyclo-7,8-dihydroguanosine 5'-triphosphate + 5'-Deoxyadenosine + L-Methionine + Acceptor (R09394, EC 4.1.99.22). Catalysed by GTP 3',8-cyclase / cyclic pyranopterin monophosphate synthase: Mocs1 (114338405).
2) (8S)-3',8-Cyclo-7,8-dihydroguanosine 5'-triphosphate => Precursor Z. (8S)-3',8-Cyclo-7,8-dihydroguanosine 5'-triphosphate + H2O <=> Precursor Z + Diphosphate (R11372, EC 4.6.1.17). Catalysed by GTP 3',8-cyclase / cyclic pyranopterin monophosphate synthase: Mocs1.
3) Precursor Z => Molybdopterin. Precursor Z + 2 Thiocarboxy-[sulfur-carrier protein] <=> Molybdopterin + 2 Sulfur-carrier protein (R09395, EC 2.8.1.12). Catalysed by molybdopterin synthase catalytic subunit: Mocs2B (126880453).
4) Molybdopterin => Adenylated molybdopterin. ATP + Molybdopterin <=> Diphosphate + Adenylated molybdopterin (R09726, EC 2.7.7.75). Catalysed by gephyrin: cin (114331061).
5) Adenylated molybdopterin => Molybdoenzyme molybdenum cofactor. Adenylated molybdopterin + Molybdate <=> Molybdoenzyme molybdenum cofactor + AMP + H2O (R09735, EC 2.10.1.1). Catalysed by gephyrin: cin.

Tetrahydrofolate biosynthesis, GTP => THF (module M00126, partly present)
1) GTP => Formamidopyrimidine nucleoside triphosphate. Reaction R00428 (Pu), as in step 1 of module M00842.
2) Formamidopyrimidine nucleoside triphosphate => 2,5-Diaminopyrimidine nucleoside triphosphate. Reaction R05046 (Pu), as in step 2 of module M00842.
3) 2,5-Diaminopyrimidine nucleoside triphosphate => 2,5-Diamino-6-(5'-triphosphoryl-3',4'-trihydroxy-2'-oxopentyl)-amino-4-oxopyrimidine. Reaction R05048 (Pu), as in step 3 of module M00842.
4) 2,5-Diamino-6-(5'-triphosphoryl-3',4'-trihydroxy-2'-oxopentyl)-amino-4-oxopyrimidine => 7,8-Dihydroneopterin 3'-triphosphate. Reaction R04639 (Pu), as in step 4 of module M00842.
5) 7,8-Dihydroneopterin 3'-triphosphate => Dihydroneopterin phosphate. Reaction R04638. No gene is listed for this step.
6) Dihydroneopterin phosphate => 7,8-Dihydroneopterin. Reaction R04621. No gene is listed for this step.
- Alternative to steps 5-6: 7,8-Dihydroneopterin 3'-triphosphate => 7,8-Dihydroneopterin. 7,8-Dihydroneopterin 3'-triphosphate + 3 H2O <=> 7,8-Dihydroneopterin + 3 Orthophosphate (R04620, EC 3.1.3.1). Catalysed by alkaline phosphatase: 114324832, 114345167, 126882726, 126882768.
7) 7,8-Dihydroneopterin => 6-(Hydroxymethyl)-7,8-dihydropterin. Reaction R03504. No gene is listed for this step.
8) 6-(Hydroxymethyl)-7,8-dihydropterin => 6-Hydroxymethyl-7,8-dihydropterin diphosphate. Reaction R03503. No gene is listed for this step.
9) From the product of step 7: 6-(Hydroxymethyl)-7,8-dihydropterin => Dihydropteroate. Reaction R03066. No gene is listed for this step.
10) From the product of step 8: 6-Hydroxymethyl-7,8-dihydropterin diphosphate => Dihydropteroate. Reaction R03067. No gene is listed for this step.
11) Dihydropteroate => Dihydrofolate. ATP + Dihydropteroate + L-Glutamate <=> ADP + Orthophosphate + Dihydrofolate (R02237, EC 6.3.2.17). Catalysed by folylpolyglutamate synthase: Fpgs1 (114341617).
12) Dihydrofolate <=> Tetrahydrofolate. Tetrahydrofolate + NAD+ <=> Dihydrofolate + NADH + H+ (R00936, EC 1.5.1.3). Catalysed by dihydrofolate reductase: 126880619. Alternatively: Tetrahydrofolate + NADP+ <=> Dihydrofolate + NADPH + H+ (R00939, EC 1.5.1.3). Catalysed by dihydrofolate reductase: 126880619.

Further reactions
- 7,8-Dihydroneopterin 3'-triphosphate => 6-Carboxy-5,6,7,8-tetrahydropterin. 7,8-Dihydroneopterin 3'-triphosphate + H2O <=> 6-Carboxy-5,6,7,8-tetrahydropterin + Acetaldehyde + Triphosphate (R09959, EC 4.1.2.50). Catalysed by 6-pyruvoyltetrahydropterin/6-carboxytetrahydropterin synthase: purple.
- Dihydrofolate <=> Folate. Dihydrofolate + NAD+ <=> Folate + NADH + H+ (R02235, EC 1.5.1.3). Catalysed by dihydrofolate reductase: 126880619.
- Folate => Tetrahydrofolate. Tetrahydrofolate + 2 NAD+ <=> Folate + 2 NADH + 2 H+ (R00937, EC 1.5.1.3). Catalysed by dihydrofolate reductase: 126880619.
- Tetrahydrofolate <=> THF-L-glutamate. ATP + Tetrahydrofolate + L-Glutamate <=> ADP + Orthophosphate + THF-L-glutamate (R00942, EC 6.3.2.17). Catalysed by folylpolyglutamate synthase: Fpgs1.
- Folate => Tetrahydrofolate. Tetrahydrofolate + 2 NADP+ <=> Folate + 2 NADPH + 2 H+ (R00940, EC 1.5.1.3). Catalysed by dihydrofolate reductase: 126880619.
- Dihydrofolate <=> Folate. Dihydrofolate + NADP+ <=> Folate + NADPH + H+ (R02236, EC 1.5.1.3). Catalysed by dihydrofolate reductase: 126880619.
- 6-Pyruvoyltetrahydropterin => 6-Lactoyl-5,6,7,8-tetrahydropterin. 6-Lactoyl-5,6,7,8-tetrahydropterin + NADP+ <=> 6-Pyruvoyltetrahydropterin + NADPH + H+ (R04285, EC 1.1.1.184, 1.1.1.21). Catalysed by aldehyde reductase: 114338701, 114342828, 114343211, 126879258; carbonyl reductase 1: 126884755, 126884756, 126884757, 126885219, 126885313, 126885315.
- 6-Lactoyl-5,6,7,8-tetrahydropterin => Tetrahydrobiopterin. Tetrahydrobiopterin + NADP+ <=> 6-Lactoyl-5,6,7,8-tetrahydropterin + NADPH + H+ (R01813, EC 1.1.1.153). Catalysed by sepiapterin reductase: 114327506, 114327507.
- Tetrahydrobiopterin => 4a-Hydroxytetrahydrobiopterin. L-Phenylalanine + Tetrahydrobiopterin + Oxygen <=> L-Tyrosine + 4a-Hydroxytetrahydrobiopterin (R07211, EC 1.14.16.1). Catalysed by phenylalanine-4-hydroxylase: 126891739.
- 4a-Hydroxytetrahydrobiopterin => Dihydrobiopterin. 4a-Hydroxytetrahydrobiopterin <=> Dihydrobiopterin + H2O (R04734, EC 4.2.1.96). Catalysed by 4a-hydroxytetrahydrobiopterin dehydratase: 126883253.
- Dihydrobiopterin <=> Tetrahydrobiopterin. Dihydrobiopterin + NADH + H+ <=> Tetrahydrobiopterin + NAD+ (R01793, EC 1.5.1.34). Catalysed by dihydropteridine reductase: 114330042.
- Tetrahydrobiopterin => 4a-Hydroxytetrahydrobiopterin. L-Tryptophan + Tetrahydrobiopterin + Oxygen <=> 5-Hydroxy-L-tryptophan + 4a-Hydroxytetrahydrobiopterin (R07213, EC 1.14.16.4). Catalysed by tryptophan 5-monooxygenase: 126886746.
- Dihydrobiopterin <=> Tetrahydrobiopterin. Dihydrobiopterin + NADPH + H+ <=> Tetrahydrobiopterin + NADP+ (R01794, EC 1.5.1.34). Catalysed by dihydropteridine reductase: 114330042.
- 7,8-Dihydrobiopterin => Tetrahydrobiopterin. Tetrahydrobiopterin + NADP+ <=> 7,8-Dihydrobiopterin + NADPH + H+ (R11765, EC 1.5.1.3). Catalysed by dihydrofolate reductase: 126880619.
- Sepiapterin => 7,8-Dihydrobiopterin. 7,8-Dihydrobiopterin + NADP+ <=> Sepiapterin + NADPH + H+ (R02975, EC 1.1.1.153, 1.1.1.184). Catalysed by sepiapterin reductase: 114327506, 114327507; carbonyl reductase 1: 126884755, 126884756, 126884757, 126885219, 126885313, 126885315.
- 6-Pyruvoyltetrahydropterin => 6-(1'-Hydroxy-2'-oxopropyl)-tetrahydropterin. 6-(1'-Hydroxy-2'-oxopropyl)-tetrahydropterin + NADP+ <=> 6-Pyruvoyltetrahydropterin + NADPH + H+ (R11763, EC 1.1.1.153). Catalysed by sepiapterin reductase: 114327506, 114327507.
- 6-(1'-Hydroxy-2'-oxopropyl)-tetrahydropterin => Tetrahydrobiopterin. Tetrahydrobiopterin + NADP+ <=> 6-(1'-Hydroxy-2'-oxopropyl)-tetrahydropterin + NADPH + H+ (R11764, EC 1.1.1.21). Catalysed by aldehyde reductase: 114338701, 114342828, 114343211, 126879258.
- Molybdoenzyme molybdenum cofactor => Thio-molybdenum cofactor. Molybdoenzyme molybdenum cofactor + L-Cysteine + Reduced acceptor + H+ <=> Thio-molybdenum cofactor + L-Alanine + H2O + Acceptor (R11583, EC 2.8.1.9). Catalysed by molybdenum cofactor sulfurtransferase: mal (126883294).
- THF-polyglutamate <=> THF-polyglutamate. ATP + THF-polyglutamate(n) + L-Glutamate <=> ADP + Orthophosphate + THF-polyglutamate(n+1) (R04241, EC 6.3.2.17). Catalysed by folylpolyglutamate synthase: Fpgs1.
- THF-polyglutamate => Tetrahydrofolate. THF-polyglutamate + (n-1) H2O <=> Tetrahydrofolate + (n-1) L-Glutamate (R04242, EC 3.4.19.9). Catalysed by gamma-glutamyl hydrolase: 114327058.

Modules complete in this genome
- Tetrahydrobiopterin biosynthesis, GTP => BH4 (M00842)
- Molybdenum cofactor biosynthesis, GTP => molybdenum cofactor (M00880)
